A KEGG organism pathway
Organism: Nicotiana sylvestris (wood tobacco) (Eukaryotes > Plants > Eudicots > Nightshade family)
Genes are placed on KEGG's reference pathway by orthology. The organism may not use every step.

[Reaction sequence 1]
Step 1: Pimeloyl-[acyl-carrier protein] => 8-Amino-7-oxononanoate. Pimeloyl-[acyl-carrier protein] + L-Alanine <=> 8-Amino-7-oxononanoate + Acyl-carrier protein + CO2 (R10124, EC 2.3.1.47). Catalysed by 8-amino-7-oxononanoate synthase: 104219562, 104246963.
Step 2: New starting compound: Pimeloyl-CoA => 8-Amino-7-oxononanoate. Pimeloyl-CoA + L-Alanine <=> 8-Amino-7-oxononanoate + CoA + CO2 (R03210, EC 2.3.1.47). Catalysed by 8-amino-7-oxononanoate synthase: 104219562, 104246963.
Step 3: 8-Amino-7-oxononanoate => 7,8-Diaminononanoate. S-Adenosyl-L-methionine + 8-Amino-7-oxononanoate <=> S-Adenosyl-4-methylthio-2-oxobutanoate + 7,8-Diaminononanoate (R03231, EC 2.6.1.62). Catalysed by bifunctional dethiobiotin synthetase / spermidine---8-amino-7-oxononanoate transaminase: 104234088.
Step 4: 7,8-Diaminononanoate => Dethiobiotin. ATP + 7,8-Diaminononanoate + CO2 <=> ADP + Orthophosphate + Dethiobiotin (R03182, EC 6.3.3.3). Catalysed by bifunctional dethiobiotin synthetase / spermidine---8-amino-7-oxononanoate transaminase: 104234088.
Step 5: Dethiobiotin => Biotin. Dethiobiotin + Sulfur donor + 2 S-Adenosyl-L-methionine + 2 e- + 2 H+ <=> Biotin + 2 L-Methionine + 2 5'-Deoxyadenosine (R01078, EC 2.8.1.6). Catalysed by biotin synthase: 104236742.

[Reaction sequence 2 (genes listed for only part of it)]
Step 1: Malonyl-[acyl-carrier protein] => Malonyl-[acp] methyl ester. Reaction R09543. No gene is listed for this step.
Step 2: Malonyl-[acp] methyl ester => 3-Ketoglutaryl-[acp] methyl ester. Malonyl-[acp] methyl ester + Malonyl-[acyl-carrier protein] <=> 3-Ketoglutaryl-[acp] methyl ester + CO2 + Acyl-carrier protein (R10115, EC 2.3.1.179). Catalysed by 3-oxoacyl-[acyl-carrier-protein] synthase II: 104215046, 104218880, 104222201, 104233908, 104246986, 104248628.
Step 3: 3-Ketoglutaryl-[acp] methyl ester => 3-Hydroxyglutaryl-[acp] methyl ester. 3-Ketoglutaryl-[acp] methyl ester + NADPH + H+ <=> 3-Hydroxyglutaryl-[acp] methyl ester + NADP+ (R10116, EC 1.1.1.100). Catalysed by 3-oxoacyl-[acyl-carrier protein] reductase: 104211558, 104222811, 104228153, 104239160, 104245239.
Step 4: 3-Hydroxyglutaryl-[acp] methyl ester => Enoylglutaryl-[acp] methyl ester. 3-Hydroxyglutaryl-[acp] methyl ester <=> Enoylglutaryl-[acp] methyl ester + H2O (R10117, EC 4.2.1.59). Catalysed by 3-hydroxyacyl-[acyl-carrier-protein] dehydratase: 104211388, 104221519.
Step 5: Enoylglutaryl-[acp] methyl ester => Glutaryl-[acp] methyl ester. Enoylglutaryl-[acp] methyl ester + NADPH + H+ <=> Glutaryl-[acp] methyl ester + NADP+ (R10118, EC 1.3.1.10). Catalysed by enoyl-[acyl-carrier protein] reductase I: 104218384, 104238749, 104248523.
Step 6: Glutaryl-[acp] methyl ester => 3-Ketopimeloyl-[acp] methyl ester. Glutaryl-[acp] methyl ester + Malonyl-[acyl-carrier protein] <=> 3-Ketopimeloyl-[acp] methyl ester + CO2 + Acyl-carrier protein (R10119, EC 2.3.1.179). Catalysed by 3-oxoacyl-[acyl-carrier-protein] synthase II: 104215046, 104218880, 104222201, 104233908, 104246986, 104248628.
Step 7: 3-Ketopimeloyl-[acp] methyl ester => 3-Hydroxypimeloyl-[acp] methyl ester. 3-Ketopimeloyl-[acp] methyl ester + NADPH + H+ <=> 3-Hydroxypimeloyl-[acp] methyl ester + NADP+ (R10120, EC 1.1.1.100). Catalysed by 3-oxoacyl-[acyl-carrier protein] reductase: 104211558, 104222811, 104228153, 104239160, 104245239.
Step 8: 3-Hydroxypimeloyl-[acp] methyl ester => Enoylpimeloyl-[acp] methyl ester. 3-Hydroxypimeloyl-[acp] methyl ester <=> Enoylpimeloyl-[acp] methyl ester + H2O (R10121, EC 4.2.1.59). Catalysed by 3-hydroxyacyl-[acyl-carrier-protein] dehydratase: 104211388, 104221519.
Step 9: Enoylpimeloyl-[acp] methyl ester => Pimeloyl-[acyl-carrier protein] methyl ester. Enoylpimeloyl-[acp] methyl ester + NADPH + H+ <=> Pimeloyl-[acyl-carrier protein] methyl ester + NADP+ (R10122, EC 1.3.1.10). Catalysed by enoyl-[acyl-carrier protein] reductase I: 104218384, 104238749, 104248523.
Step 10: Pimeloyl-[acyl-carrier protein] methyl ester => Pimeloyl-[acyl-carrier protein]. Reaction R09725. No gene is listed for this step.

[Further reactions]
- 8-Amino-7-(carboxyamino)nonanoate => Dethiobiotin. 8-Amino-7-(carboxyamino)nonanoate + ATP <=> Dethiobiotin + ADP + Orthophosphate (R12934, EC 6.3.3.3). Catalysed by bifunctional dethiobiotin synthetase / spermidine---8-amino-7-oxononanoate transaminase: 104234088.
- 8-Amino-7-oxononanoate => 7,8-Diaminononanoate. Spermidine + 8-Amino-7-oxononanoate <=> N-(3-Aminopropyl)-4-aminobutanal + 7,8-Diaminononanoate (R13517, EC 2.6.1.127). Catalysed by bifunctional dethiobiotin synthetase / spermidine---8-amino-7-oxononanoate transaminase: 104234088.
- Biotin => Biotinyl-5'-AMP. ATP + Biotin <=> Diphosphate + Biotinyl-5'-AMP (R01074, EC 6.3.4.10, 6.3.4.11, 6.3.4.15, 6.3.4.9). Catalysed by biotin---protein ligase: 104238135.
- Biotinyl-5'-AMP => Holo-[carboxylase]. Biotinyl-5'-AMP + Apo-[carboxylase] <=> AMP + Holo-[carboxylase] (R05145, EC 6.3.4.10, 6.3.4.11, 6.3.4.15, 6.3.4.9). Catalysed by biotin---protein ligase: 104238135.

Name of this pathway: Biotin metabolism - Nicotiana sylvestris (wood tobacco)
KEGG pathway nsy00780
Class: Metabolism > Metabolism of cofactors and vitamins

[Modules complete in this genome]
- Biotin biosynthesis, pimeloyl-ACP/CoA => biotin (M00123)
